A KEGG organism pathway
Organism: Corynebacterium halotolerans (Prokaryotes > Bacteria > Actinomycetota > Corynebacterium)
The steps and any description are KEGG's general ones. This genome's genes are matched to them by orthology.

Reactions:
3-Oxohexanoyl-CoA <=> Butanoyl-CoA + Acetyl-CoA. Acetyl-CoA + Butanoyl-CoA <=> CoA + 3-Oxohexanoyl-CoA (R01177, EC 2.3.1.9). Catalysed by acetyl-CoA C-acetyltransferase: A605_11050.
Acetoacetyl-CoA <=> Acetyl-CoA. 2 Acetyl-CoA <=> CoA + Acetoacetyl-CoA (R00238, EC 2.3.1.9). Catalysed by acetyl-CoA C-acetyltransferase: A605_11050.
Hexadecanoic acid <=> Palmitoyl-CoA. ATP + Hexadecanoic acid + CoA <=> AMP + Palmitoyl-CoA + Diphosphate (R01280, EC 6.2.1.3). Catalysed by long-chain-fatty-acid---CoA ligase: A605_01965, A605_10445.
Aldehyde <=> Fatty acid. Aldehyde + NAD+ + H2O <=> Fatty acid + NADH + H+ (R00631, EC 1.2.1.3). Catalysed by aldehyde dehydrogenase (NAD+): A605_00840, A605_02615.
Oxidized rubredoxin => Reduced rubredoxin. 2 Reduced rubredoxin + NAD+ + H+ <=> 2 Oxidized rubredoxin + NADH (R02000, EC 1.18.1.3). Catalysed by 3-phenylpropionate/trans-cinnamate dioxygenase ferredoxin reductase component: A605_02625, A605_07205.

The pathway described above: Fatty acid degradation - Corynebacterium halotolerans
KEGG pathway chn00071
Class: Metabolism > Lipid metabolism

Modules complete in this genome:
beta-Oxidation, acyl-CoA synthesis (M00086)
